1755241.3 (emmamglass/ProbioticsAndWomensHealth): Thiamine metabolism
Organism: Anaerococcus nagyae
7 reactions and 7 genes.
The model file names no subsystems; reactions are grouped by the subsystem or pathway that their identifiers have in BiGG, VMH, KEGG or MetaCyc, so a group may be only a fragment of its pathway.
The model names genes by KEGG entries, such as rho:RHOM_13425. These are probably homologs, not this organism's own genes.

- Toxopyrimidine + ATP <=> ADP + H+ + 4-Amino-5-phosphomethyl-2-methylpyrimidine in the cytosol. Hydroxymethylpyrimidine Kinase (Phosphorylating) (EC 2.7.1.49), encoded by rho:RHOM_13425.
- 4-Amino-5-phosphomethyl-2-methylpyrimidine + ATP <=> ADP + 4-Amino-2-methyl-5-diphosphomethylpyrimidine in the cytosol. Hydroxymethylpyrimidine Phosphokinase (EC 2.7.4.7), encoded by rho:RHOM_13425.
- 4-Methyl-5--2-phosphoethyl-thiazole + 4-Amino-2-methyl-5-diphosphomethylpyrimidine + H+ <=> Thiamine phosphate + PPi in the cytosol. Tmp-Ppase (EC 2.5.1.3), encoded by fma:FMG_0378.
- H2O + Thiamine phosphate => Phosphate + H+ + Thiamin in the cytosol. Rxnqt-4191.D (EC 3.1.3.-, 3.1.3.100, 3.1.3.2), encoded by psuu:Psuf_007680 or apr:Apre_0668.
- Thiamin + ATP <=> TPP + AMP + H+ in the cytosol. Thiamine Pyrophosphokinase (EC 2.7.6.2), encoded by apv:Apar_0864 or apr:Apre_0410.
- H2O + TPP <=> Phosphate + H+ + Thiamine phosphate in the cytosol. Thiamin Diphosphate Phosphohydrolase (EC 3.6.1.15), encoded by psuu:Psuf_007680 or apr:Apre_0668.
- 4-Methyl-5--2-hydroxyethyl-thiazole + ATP <=> ADP + H+ + 4-Methyl-5--2-phosphoethyl-thiazole in the cytosol. Hydroxyethylthiazole Kinase (EC 2.7.1.50), encoded by fma:FMG_0377.